Protein modification > acetylation > N-terminal acetylase (NatD)
Hordeum vulgare, MapMan bin assignment (PLAZA 5.0)

Identifier: 18.2.4
Parent bin: Protein modification > acetylation

Genes assigned to this bin (1):
- Horvu_MOREX_6H01G497500
